Thymidylate biosynthesis in Candidatus Nitrosarchaeum limnium SFB1

Genome GCA_000204585.1 (Nitrososphaerota); 4 of 7 orthologous groups present.

- NrdD, Anaerobic ribonucleoside-triphosphate reductase (COG1328; EC 1.1.98.6): Nlim_1389 (EGG41772.1, 882 aa), Nlim_1390 (EGG41773.1, 697 aa)
  a ribonucleoside 5'-triphosphate + formate + H(+) = a 2'-deoxyribonucleoside 5'-triphosphate + CO2 + H2O
- Dut2, Dimeric dUTPase (COG4508; EC 3.6.1.23): Nlim_1469 (EGG41670.1, 114 aa)
  dUTP + H2O = dUMP + diphosphate + H(+)
- ThyX, Thymidylate synthase, FAD-dependent (COG1351; EC 2.1.1.148): Nlim_0257 (EGG42832.1, 545 aa)
  dUMP + (6R)-5,10-methylene-5,6,7,8-tetrahydrofolate + NADPH + H(+) = dTMP + (6S)-5,6,7,8-tetrahydrofolate + NADP(+)
- Tmk, Thymidylate kinase (COG0125; EC 2.7.4.9): Nlim_1430 (EGG41631.1, 193 aa)
  dTMP + ATP = dTDP + ADP
Not found in this genome: Dcd (COG0717), Dut (COG0756), ThyA (COG0207)
